A KEGG organism pathway
Organism: Hymenobacter cellulosilyticus (Prokaryotes > Bacteria > Bacteroidota > Hymenobacter)
Derived from the reference map by orthology, which does not show that the pathway is active here.

Interactions and regulation (reference wiring, genes placed by orthology):
* Key: -> activation, -| inhibition, => induced expression, =| repressed expression, --- binding, -+- dissociation, ..> indirect effect, -/- lost interaction, ... state change.
* MUN79_17375 [cheA] -> MUN79_17365 [cheY]; MUN79_01525 [cheB]/MUN79_09590 [cheB]/MUN79_17370 [cheB] (phosphorylation)
* MUN79_17365 [cheY] -+- MUN79_17380 [cheC]

Genes:
* MUN79_17375: chemotaxis protein CheA [K03407; EC 2.7.13.3]
* MUN79_17360: chemotaxis protein CheW [K03408]
* MUN79_17365: response regulator [K03413]
* MUN79_17380: chemotaxis protein CheC [K03410]
* MUN79_01525: hypothetical protein [K03412; EC 3.1.1.61, 3.5.1.44]
* MUN79_09590: chemotaxis protein CheB [K03412; EC 3.1.1.61, 3.5.1.44]
* MUN79_17370: hypothetical protein [K03412; EC 3.1.1.61, 3.5.1.44]

This pathway is Bacterial chemotaxis - Hymenobacter cellulosilyticus.
KEGG pathway hcu02030
Class: Cellular Processes > Cell motility
